A KEGG organism pathway
Organism: Rhizobium grahamii (Prokaryotes > Bacteria > Alphaproteobacteria > Rhizobium)
Derived from the reference map by orthology, which does not show that the pathway is active here.

## Reaction sequence 1
(1) D-Glucuronate <=> D-Fructuronate (R01482, EC 5.3.1.12). Catalysed by glucuronate isomerase: uxaC (FZ934_17025).
(2) D-Fructuronate <=> D-Mannonate. D-Mannonate + NAD+ <=> D-Fructuronate + NADH + H+ (R02454, EC 1.1.1.57). Catalysed by fructuronate reductase: FZ934_17030.
(3) D-Mannonate <=> 2-Dehydro-3-deoxy-D-gluconate. D-Mannonate <=> 2-Dehydro-3-deoxy-D-gluconate + H2O (R05606, EC 4.2.1.8). Catalysed by mannonate dehydratase: uxuA (FZ934_27200).
(4) 2-Dehydro-3-deoxy-D-gluconate <=> 2-Dehydro-3-deoxy-6-phospho-D-gluconate. ATP + 2-Dehydro-3-deoxy-D-gluconate <=> ADP + 2-Dehydro-3-deoxy-6-phospho-D-gluconate (R01541, EC 2.7.1.45). Catalysed by 2-dehydro-3-deoxygluconokinase: FZ934_10665.
(5) 2-Dehydro-3-deoxy-6-phospho-D-gluconate <=> Pyruvate + D-Glyceraldehyde 3-phosphate. 2-Dehydro-3-deoxy-6-phospho-D-gluconate <=> D-Glyceraldehyde 3-phosphate + Pyruvate (R05605, EC 4.1.2.14). Catalysed by 2-dehydro-3-deoxyphosphogluconate aldolase / (4S)-4-hydroxy-2-oxoglutarate aldolase: FZ934_13915.

## Further reactions
* UDP-glucose <=> UDP-glucuronate. UDP-glucose + H2O + 2 NAD+ <=> UDP-glucuronate + 2 NADH + 2 H+ (R00286, EC 1.1.1.22). Catalysed by UDPglucose 6-dehydrogenase: FZ934_11665, FZ934_14285.
* Xylitol <=> D-Xylulose. Xylitol + NAD+ <=> D-Xylulose + NADH + H+ (R01896, EC 1.1.1.9). Catalysed by D-xylulose reductase: FZ934_25405.
* D-Xylulose <=> D-Xylulose 5-phosphate. ATP + D-Xylulose <=> ADP + D-Xylulose 5-phosphate (R01639, EC 2.7.1.17). Catalysed by xylulokinase: xylB (FZ934_14020), FZ934_27530.
* D-Glucose 1-phosphate => UDP-glucose. UTP + D-Glucose 1-phosphate <=> Diphosphate + UDP-glucose (R00289, EC 2.7.7.9). Catalysed by UTP--glucose-1-phosphate uridylyltransferase: galU (FZ934_13400).
* D-Galacturonate <=> D-Tagaturonate (R01983, EC 5.3.1.12). Catalysed by glucuronate isomerase: uxaC.
* 3-Dehydro-L-gulonate => 3-Dehydro-L-gulonate 6-phosphate. 3-Dehydro-L-gulonate + ATP <=> 3-Dehydro-L-gulonate 6-phosphate + ADP (R07127, EC 2.7.1.53). Catalysed by L-xylulokinase: FZ934_19150, FZ934_27810.
* L-Xylulose <=> L-Xylulose 5-phosphate. ATP + L-Xylulose <=> ADP + L-Xylulose 5-phosphate (R01901, EC 2.7.1.53). Catalysed by L-xylulokinase: FZ934_19150, FZ934_27810.
* L-Xylulose <=> L-Lyxose (R01906, EC 5.3.1.-). Catalysed by L-rhamnose isomerase / sugar isomerase: rhaI (FZ934_19785).
* 2,5-Dioxopentanoate => 2-Oxoglutarate. 2,5-Dioxopentanoate + NADP+ + H2O <=> 2-Oxoglutarate + NADPH + H+ (R00264, EC 1.2.1.26). Catalysed by 2,5-dioxopentanoate dehydrogenase: FZ934_11055, FZ934_11925, FZ934_24995.
* 2,5-Dioxopentanoate => 2-Oxoglutarate. 2,5-Dioxopentanoate + NAD+ + H2O <=> 2-Oxoglutarate + NADH + H+ (R11768, EC 1.2.1.-). Catalysed by alpha-ketoglutaric semialdehyde dehydrogenase: FZ934_10975.
* D-Xylose <=> D-Xylulose (R01432, EC 5.3.1.5). Catalysed by xylose isomerase: xylA (FZ934_14015).
* Xylitol => D-Xylose. Xylitol + Oxygen <=> D-Xylose + Hydrogen peroxide (R07152, EC 1.1.3.41). Catalysed by alditol oxidase: FZ934_21205.
* 5-Dehydro-4-deoxy-D-glucuronate <=> (4S)-4,6-Dihydroxy-2,5-dioxohexanoate (R04383, EC 5.3.1.17). Catalysed by 4-deoxy-L-threo-5-hexosulose-uronate ketol-isomerase: kduI (FZ934_22915).
* 4-Deoxy-L-threo-hex-4-enopyranuronate <=> 5-Dehydro-4-deoxy-D-glucuronate (R13196, EC 4.2.99.25). Catalysed by unsaturated pyranuronate lyase: FZ934_22905.
* 2-Dehydro-3-deoxy-D-gluconate <=> (4S)-4,6-Dihydroxy-2,5-dioxohexanoate. 2-Dehydro-3-deoxy-D-gluconate + NAD+ <=> (4S)-4,6-Dihydroxy-2,5-dioxohexanoate + NADH + H+ (R01542, EC 1.1.1.127). Catalysed by 2-dehydro-3-deoxy-D-gluconate 5-dehydrogenase: kduD (FZ934_22910).
* D-Ribulose 5-phosphate <=> D-Xylulose 5-phosphate (R01529, EC 5.1.3.1). Catalysed by ribulose-phosphate 3-epimerase: FZ934_07145.
* D-Ribulose <=> D-Ribulose 5-phosphate. ATP + D-Ribulose <=> ADP + D-Ribulose 5-phosphate (R01526, EC 2.7.1.47). Catalysed by D-ribulokinase: FZ934_14200, FZ934_27580; D-ribulokinase: FZ934_22520.
* Ribitol <=> D-Ribulose. Ribitol + NAD+ <=> D-Ribulose + NADH + H+ (R01895, EC 1.1.1.56). Catalysed by ribitol 2-dehydrogenase: FZ934_27575.

The pathway described above: Pentose and glucuronate interconversions - Rhizobium grahamii
KEGG pathway rgr00040
Class: Metabolism > Carbohydrate metabolism

## Modules complete in this genome
* Glucuronate degradation, glucuronate => pyruvate + glyceraldehyde-3P (M00061)
